One subsystem of EMBL GEMs Meiothermus chliarophilus DSM 9957, a genome-scale metabolic model of Meiothermus chliarophilus DSM 9957: 7 reactions and 4 genes.
The model file names no subsystems; reactions are grouped by the subsystem or pathway that their identifiers have in BiGG, VMH, KEGG or MetaCyc, so a group may be only a fragment of its pathway.

1. Benzoate 1,2-dioxygenase, EC 1.14.12.10
   H+ + Nicotinamide adenine dinucleotide - reduced + O2 + Benzoate => Nicotinamide adenine dinucleotide + Cis-1,2-Dihydroxycyclohexa-3,5-diene-1-carboxylate  (cytosol)

2. 1,2-dihydrodihydroxybenzoate dehydrogenase, EC 1.3.1.25
   Nicotinamide adenine dinucleotide + Cis-1,2-Dihydroxycyclohexa-3,5-diene-1-carboxylate => CO2 + Nicotinamide adenine dinucleotide - reduced + Catechol  (cytosol)
   Genes: WP_027894108.1

3. Catechol 1,2-dioxygenase;, EC 1.13.11.1
   O2 + Catechol => 2 H+ + Cis,cis-Muconate  (cytosol)
   Genes: WP_027892796.1

4. Muconate cycloisomerase, EC 5.5.1.1
   H+ + Cis,cis-Muconate <=> Mucolactone  (cytosol)

5. Mucolactone isomerase, EC 5.3.3.4
   Mucolactone <=> 5-Oxo-4,5-dihydrofuran-2-acetate  (cytosol)

6. 3-oxoadipate enol-lactone hydrolase, EC 3.1.1.24
   H2O + 5-Oxo-4,5-dihydrofuran-2-acetate => H+ + 3-Oxoadipate  (cytosol)
   Genes: WP_027891005.1 or WP_084542301.1

7. 3-oxoadipate CoA-transferase, EC 2.8.3.6
   Succinyl-CoA + 3-Oxoadipate => 3-Oxoadipyl-CoA + Succinate  (cytosol)

Genes: WP_027894108.1, WP_027892796.1, WP_027891005.1, WP_084542301.1

Subsystem: Aromatic Compounds Degradation, B Ketoadipate pathway